Predicted complex HSPB9-PARS2
Organism: Homo sapiens
Complex Portal accession: CPX-13958

Components:
PARS2 (Probable proline--tRNA ligase, mitochondrial, UniProt Q7L3T8)
HSPB9 (Heat shock protein beta-9, UniProt Q9BQS6)

hu.MAP: huMAP3_05416.1
Evidence: machine learning method evidence used in automatic assertion (ECO:0008004)